Organism: Oropetium thomaeum
Source: MapMan bin assignment (PLAZA 5.0)

Genes assigned to this bin (21):
Ot_Chr10_g16987, Ot_Chr10_gn30054, Ot_Chr1_g04292, Ot_Chr1_gn30905, Ot_Chr1_gn31410, Ot_Chr2_g16335, Ot_Chr2_gn32100, Ot_Chr2_gn32172, Ot_Chr2_gn32229, Ot_Chr2_gn32313, Ot_Chr2_gn32525, Ot_Chr3_g19569, Ot_Chr3_gn34164, Ot_Chr4_g00417, Ot_Chr5_gn36363, Ot_Chr7_g16547, Ot_Chr7_g23005, Ot_Chr9_g02404, Ot_Chr9_g14474, Ot_Chr9_g14491, Ot_Un84_gn41125

MapMan bin: Protein modification > protein folding > protein folding catalyst (Cyclophilin)
Identifier: 18.13.1
Parent bin: Protein modification > protein folding
